# Riboflavin metabolism - Phoenix dactylifera (date palm)
KEGG pathway pda00740
Organism: Phoenix dactylifera (date palm) (Eukaryotes > Plants > Monocots > Palm family)
Derived from the reference map by orthology, which does not show that the pathway is active here.
Class: Metabolism > Metabolism of cofactors and vitamins

## Riboflavin biosynthesis, plants and bacteria, GTP => riboflavin/FMN/FAD (module M00125, complete in this genome)
(1) GTP => 2,5-Diamino-6-(5-phospho-D-ribosylamino)pyrimidin-4(3H)-one. GTP + 4 H2O <=> Formate + 2,5-Diamino-6-(5-phospho-D-ribosylamino)pyrimidin-4(3H)-one + 2 Orthophosphate (R00425, EC 3.5.4.25). Catalysed by 3,4-dihydroxy 2-butanone 4-phosphate synthase / GTP cyclohydrolase II: RIBA3 (103705935), 103718728.
(2) 2,5-Diamino-6-(5-phospho-D-ribosylamino)pyrimidin-4(3H)-one => 5-Amino-6-(5'-phosphoribosylamino)uracil. 2,5-Diamino-6-(5-phospho-D-ribosylamino)pyrimidin-4(3H)-one + H2O <=> 5-Amino-6-(5'-phosphoribosylamino)uracil + Ammonia (R03459, EC 3.5.4.26). Catalysed by diaminohydroxyphosphoribosylaminopyrimidine deaminase / 5-amino-6-(5-phosphoribosylamino)uracil reductase: 103696140, PYRD (103705345).
(3) 5-Amino-6-(5'-phosphoribosylamino)uracil => 5-Amino-6-(5'-phospho-D-ribitylamino)uracil. 5-Amino-6-(5'-phospho-D-ribitylamino)uracil + NADP+ <=> 5-Amino-6-(5'-phosphoribosylamino)uracil + NADPH + H+ (R03458, EC 1.1.1.193). Catalysed by diaminohydroxyphosphoribosylaminopyrimidine deaminase / 5-amino-6-(5-phosphoribosylamino)uracil reductase: 103696140, PYRD.
(4) 5-Amino-6-(5'-phospho-D-ribitylamino)uracil => 5-Amino-6-(1-D-ribitylamino)uracil. 5-Amino-6-(5'-phospho-D-ribitylamino)uracil + H2O <=> 5-Amino-6-(1-D-ribitylamino)uracil + Orthophosphate (R07280, EC 3.1.3.104). Catalysed by FMN hydrolase / 5-amino-6-(5-phospho-D-ribitylamino)uracil phosphatase: FHY1 (103708543); 5-amino-6-(5-phospho-D-ribitylamino)uracil phosphatase: 103705545.
(5) New starting compound: D-Ribulose 5-phosphate => L-3,4-Dihydroxybutan-2-one 4-phosphate. D-Ribulose 5-phosphate <=> L-3,4-Dihydroxybutan-2-one 4-phosphate + Formate (R07281, EC 4.1.99.12). Catalysed by 3,4-dihydroxy 2-butanone 4-phosphate synthase / GTP cyclohydrolase II: RIBA3, 103718728.
(6) 5-Amino-6-(1-D-ribitylamino)uracil + L-3,4-Dihydroxybutan-2-one 4-phosphate => 6,7-Dimethyl-8-(D-ribityl)lumazine. 5-Amino-6-(1-D-ribitylamino)uracil + L-3,4-Dihydroxybutan-2-one 4-phosphate <=> 6,7-Dimethyl-8-(D-ribityl)lumazine + 2 H2O + Orthophosphate (R04457, EC 2.5.1.78). Catalysed by 6,7-dimethyl-8-ribityllumazine synthase: COS1 (103715390).
(7) 6,7-Dimethyl-8-(D-ribityl)lumazine => Riboflavin. 2 6,7-Dimethyl-8-(D-ribityl)lumazine <=> Riboflavin + 5-Amino-6-(1-D-ribitylamino)uracil (R00066, EC 2.5.1.9). Catalysed by riboflavin synthase: 103718953.
(8) Riboflavin => FMN. ATP + Riboflavin <=> ADP + FMN (R00549, EC 2.7.1.26). Catalysed by riboflavin kinase / FMN hydrolase: 103702887, 103707307, 103722147, 103724324.
(9) FMN => FAD. ATP + FMN <=> Diphosphate + FAD (R00161, EC 2.7.7.2). Catalysed by FAD synthetase: 103720103.

## Further reactions
* FMN => Riboflavin. FMN + H2O <=> Riboflavin + Orthophosphate (R00548, EC 3.1.3.102, 3.1.3.2). Catalysed by tartrate-resistant acid phosphatase type 5: 103705812, 103711104, 103713258; FMN hydrolase / 5-amino-6-(5-phospho-D-ribitylamino)uracil phosphatase: FHY1; riboflavin kinase / FMN hydrolase: 103702887, 103707307, 103722147, 103724324.
* FAD => FMN. FAD + H2O <=> AMP + FMN (R00160, EC 3.6.1.18, 3.6.1.9). Catalysed by ectonucleotide pyrophosphatase/phosphodiesterase family member 1/3: 103709625; ADP-ribose/FAD diphosphatase: 103717961, 103723373.
* Prenol => Dimethylallyl phosphate. Prenol + ATP <=> Dimethylallyl phosphate + ADP (R12897, EC 2.7.1.-). Catalysed by hydroxyethylthiazole kinase: 103723570.

## Compounds on the reference map, across all species
FAD; GTP; FMN; D-Ribulose 5-phosphate; Dimethylallyl diphosphate; Riboflavin; Ribitol; Reduced riboflavin; 5-Amino-6-(5'-phosphoribosylamino)uracil; 2,5-Diamino-6-(5-phospho-D-ribosylamino)pyrimidin-4(3H)-one; FADH2; Prenol; Lumichrome; Reduced FMN; Dimethylbenzimidazole; 6,7-Dimethyl-8-(D-ribityl)lumazine; 5-Amino-6-(5'-phospho-D-ribitylamino)uracil; 5-Amino-6-(1-D-ribitylamino)uracil; 7-Hydroxy-6-methyl-8-ribityllumazine; L-3,4-Dihydroxybutan-2-one 4-phosphate; 2-Amino-5-formylamino-6-(5-phospho-D-ribosylamino)pyrimidin-4(3H)-one; 2,5-Diamino-6-(5-phospho-D-ribitylamino)pyrimidin-4(3H)-one; Dimethylallyl phosphate; Prenylated FMNH2

## Modules complete in this genome
* Riboflavin biosynthesis, plants and bacteria, GTP => riboflavin/FMN/FAD (M00125)

## Related pathways
* Pentose phosphate pathway; Pentose and glucuronate interconversions; Purine metabolism; Porphyrin metabolism; Terpenoid backbone biosynthesis
